L-alanine degradation via transaminase pathway in Propithecus coquereli

Class: Amino-acid degradation. Proteins placed by automatic annotation (unreviewed entries).

Sub-pathway: pyruvate from L-alanine
Step 1 of 1: alanine transaminase (EC 2.6.1.2). Genes: ENSPCOG00000021342.1 (A0A2K6FXY6), ENSPCOG00000024547.1 (A0A2K6GEK8)
  L-alanine + 2-oxoglutarate = pyruvate + L-glutamate [RHEA:19453]
